Selenocysteinyl-tRNA(Sec) biosynthesis in Malassezia pachydermatis

Class: Aminoacyl-tRNA biosynthesis. Proteins placed by automatic annotation (unreviewed entries).

Other members. Genes: Malapachy_17652 (A0A0M8MU63)
